Phosphatidylethanolamine biosynthesis in Cryptosporidium ubiquitum

Class: Phospholipid metabolism. Proteins placed by automatic annotation (unreviewed entries).

Other members. Genes: cubi_01018 (A0A1J4M9H7), cubi_02967 (A0A1J4MN06)
